phosphatidylglycerol biosynthesis II (non-plastidic)

Organism: Humulus lupulus
Source: HopCyc enzyme list, placed on PMN pathways by enzyme name (computationally predicted pathway/genome database)

Reactions in order:
[CDP-diacylglycerol biosynthesis I]
1. glycerone phosphate + NAD(P)H + H+ => sn-glycerol 3-phosphate + NAD(P)+ (EC 1.1.1.94; GLYC3PDEHYDROGBIOSYN-RXN)
   no enzyme is linked to this step in the database
2. an acyl-CoA + sn-glycerol 3-phosphate => a 2-lysophosphatidate + coenzyme A (EC 2.3.1.15; RXN-1381)
   enzyme: acyl-CoA:sn-glycerol-3-phosphate 1-O-acyltransferase, encoded by 001850F.G7, 005352F.G2, 001234F.G35, 007864F.G2, 000731F.G56, 004091F.G2, 001273F.G6, 001234F.G40, 000993F.G21, 009362F.G2, 004533F.G11, 000008F.G25
3. an acyl-CoA + a 2-lysophosphatidate => a phosphatidate + coenzyme A (EC 2.3.1.51; RXN-1623)
   enzyme: acyl-CoA:1-acyl-sn-glycerol-3-phosphate 2-O-acyltransferase, encoded by 000963F.G33, 002127F.G10, 004407F.G10, 000932F.G1, 004669F.G7, 000466F.G38, 002005F.G32, 001239F.G20, 003840F.G5, 000511F.G41, 000847F.G25, 002370F.G38, 001436F.G17, 002182F.G14, 001264F.G13, 003268F.G14, 000146F.G66, 002577F.G17, 000511F.G39, 000463F.G11, 006943F.G5, 001607F.G3, 000097F.G95, 002139F.G1, 003828F.G11, 002370F.G37, 006991F.G3, 000041F.G51, 000438F.G30
4. CTP + a phosphatidate + H+ => a CDP-diacylglycerol + diphosphate (EC 2.7.7.41; CDPDIGLYSYN-RXN)
   enzyme: CTP:phosphatidate cytidyltransferase, encoded by 006535F.G1, 000090F.G1, 000280F.G22, 000030F.G42, 006170F.G6, 001044F.G11, 002042F.G13, 004337F.G12, 000092F.G52, 000874F.G10, 000025F.G2, 003732F.G13, 004083F.G3, 001894F.G5, 007042F.G9, 000295F.G31, 000966F.G20, 002808F.G6, 001991F.G20, 002419F.G5, 000020F.G68, 003226F.G3, 003243F.G2, 001044F.G12, 000464F.G38, 001057F.G25, 000064F.G10, 004098F.G11, 005170F.G2, 001640F.G2, 001044F.G25, 010564F.G4, 001558F.G3, 001775F.G28, 000089F.G16, 003966F.G6, 005764F.G3, 002524F.G16, 010223F.G2, 001655F.G9, 002024F.G6, 003061F.G6
5. a CDP-diacylglycerol + sn-glycerol 3-phosphate => CMP + a phosphatidylglycerophosphate + H+ (EC 2.7.8.5; PHOSPHAGLYPSYN-RXN)
   enzyme: phosphatidylglycerophosphate synthase, encoded by 002689F.G10, 006006F.G2
6. a phosphatidylglycerophosphate + H2O => a phosphatidylglycerol + phosphate (EC 3.1.3.27; PGPPHOSPHA-RXN)
   enzyme: phosphatidylglycerophosphatase, encoded by 001131F.G24

Genes (86): 001850F.G7, 005352F.G2, 001234F.G35, 007864F.G2, 000731F.G56, 004091F.G2, 001273F.G6, 001234F.G40, 000993F.G21, 009362F.G2, 004533F.G11, 000008F.G25, 000963F.G33, 002127F.G10, 004407F.G10, 000932F.G1, 004669F.G7, 000466F.G38, 002005F.G32, 001239F.G20, 003840F.G5, 000511F.G41, 000847F.G25, 002370F.G38, 001436F.G17, 002182F.G14, 001264F.G13, 003268F.G14, 000146F.G66, 002577F.G17, 000511F.G39, 000463F.G11, 006943F.G5, 001607F.G3, 000097F.G95, 002139F.G1, 003828F.G11, 002370F.G37, 006991F.G3, 000041F.G51, 000438F.G30, 006535F.G1, 000090F.G1, 000280F.G22, 000030F.G42, 006170F.G6, 001044F.G11, 002042F.G13, 004337F.G12, 000092F.G52, 000874F.G10, 000025F.G2, 003732F.G13, 004083F.G3, 001894F.G5, 007042F.G9, 000295F.G31, 000966F.G20, 002808F.G6, 001991F.G20, 002419F.G5, 000020F.G68, 003226F.G3, 003243F.G2, 001044F.G12, 000464F.G38, 001057F.G25, 000064F.G10, 004098F.G11, 005170F.G2, 001640F.G2, 001044F.G25, 010564F.G4, 001558F.G3, 001775F.G28, 000089F.G16, 003966F.G6, 005764F.G3, 002524F.G16, 010223F.G2, 001655F.G9, 002024F.G6, 003061F.G6, 002689F.G10, 006006F.G2, 001131F.G24

Identifier: PWY4FS-8
Pathway class: Phosphatidylglycerol Biosynthesis
Sub-pathways: CDP-diacylglycerol biosynthesis I
Evidence in the reference record: computational

Summary (from the reference record of this pathway):
The biosynthesis of phosphatidylglycerol occurs at three subcellular locations, chloroplast, mitochondrion and ER. The chloroplastidic pathway (phosphatidylglycerol biosynthesis I (plastidic)) utilizes acyl-ACP as the acyl-donor [PMID 16774646], whereas the non-chloroplastidic pathway (depicted here) uses acyl-CoA as the acyl-donor.
